Carbohydrate-active enzymes of one genome, by CAZy family (locus or protein name [GenBank protein]).
Glycoside Hydrolases (GH) in 55 proteins; GlycosylTransferases (GT) in 47 proteins; Carbohydrate Esterases (CE) in 3 proteins; Carbohydrate-Binding Modules (CBM) in 13 proteins

GH1 (3): AU60_20330 (fragment) [AHT98700.1]; AU60_38030 [AMM47626.1]; AU60_39465 [AMM47899.1]
GH3 (2): AU60_12890 [AHT96804.1]; AU60_36200 [AMM47277.1]
GH4 (2): AU60_35070 [AMM47071.1]; AU60_40520 [AMM48089.1]
GH8 (1): AU60_39135 [AMM47837.1]
GH13 (8): AU60_07435 (fragment) [AHT98327.1]; AU60_07440 (fragment) [AHT98328.1]; AU60_10570 (fragment) [AHT98418.1]; AU60_29590 (fragment) [AHT98913.1]; AU60_39245 (MalS) [AMM47856.1]; AU60_40775 [AMM48140.1]; AU60_34455 [AMM46954.1]; AU60_33165 [AMM46720.1]
GH18+CBM5 (1): AU60_00110 [AHT95912.1]
GH19 (1): AU60_08190 (fragment) [AHT96484.1]
GH19+CBM73 (1): AU60_31170 [AMM46347.1]
GH23 (6): AU60_08700 (EmtA) [AHT96520.1]; AU60_17835 [AHT97104.1]; AU60_19065 [AHT97205.1]; AU60_30520 (fragment) [AHT98125.1]; AU60_41055 [AMM48192.1]; AU60_38125 (MltC) [AMM47644.1]
GH23+CBM50+CBM50 (1): AU60_31235 (MltD) [AMM46357.1]
GH24 (2): AU60_24085 (fragment) [AHT97614.1]; AU60_08110 [AHT96478.1]
GH31 (5): AU60_00265 (fragment) [AHT98150.1]; AU60_25135 (fragment) [AHT98808.1]; AU60_30725 [AMM46262.1]; AU60_39415 [AMM47890.1]; AU60_39925 [AMM47979.1]
GH33 (1): AU60_12610 [AHT96784.1]
GH37 (3): AU60_24070 (fragment) [AHT98787.1]; AU60_33690 (TreA) [AMM46816.1]; AU60_39100 (TreF) [AMM47830.1]
GH43 (1): AU60_01090 [AHT95988.1]
GH73 (2): AU60_24550 [AHT97650.1]; AU60_35445 (FlgJ) [AMM47141.1]
GH77 (1): AU60_38930 (MalQ) [AMM47796.1]
GH102 (1): AU60_37885 (MltA) [AMM47599.1]
GH103 (1): AU60_18785 [AHT97184.1]
GH105 (1): AU60_07775 [AHT96454.1]
GH108 (2): AU60_09820 [AHT96584.1]; AU60_30670 [AMM46252.1]
GH127 (1): AU60_39285 [AMM47864.1]
GH186 (2): AU60_35555 (MdoG) [AMM47163.1]; AU60_34270 (MdoD) [AMM46920.1]
GHnc (1): AU60_39495 [AMM47905.1]
GT1 (1): AU60_18400 [AHT97151.1]
GT2 (11): AU60_15715 [AHT96974.1]; AU60_14440 [AHT96899.1]; AU60_14465 [AHT96901.1]; AU60_03705 [AHT96182.1]; AU60_24880 [AHT97674.1]; AU60_14250 [AHT96889.1]; AU60_14260 [AHT96891.1]; AU60_16395 (short fragment) [AHT97016.1]; AU60_13285 (fragment) [AHT98501.1]; AU60_39140 (BcsA) [AMM47838.1]; AU60_35550 [AMM47162.1]
GT4 (8): AU60_14255 [AHT96890.1]; AU60_24940 [AHT97685.1]; AU60_24915 [AHT97680.1]; AU60_14455 (fragment) [AHT96900.1]; AU60_14400 (fragment) [AHT98536.1]; AU60_39365 [AMM47880.1]; AU60_36030 [AMM47244.1]; AU60_36010 [AMM47240.1]
GT5 (1): AU60_38970 (GlgA) [AMM47804.1]
GT8 (2): AU60_24930 [AHT97683.1]; AU60_24935 [AHT97684.1]
GT9 (3): AU60_24965 [AHT97688.1]; AU60_24905 [AHT97678.1]; AU60_39360 [AMM47879.1]
GT19 (1): AU60_31155 (LpxB) [AMM46344.1]
GT20 (2): AU60_07655 (fragment) [AHT98946.1]; AU60_33235 [AMM46735.1]
GT26 (1): AU60_26315 [AHT97794.1]
GT28 (1): AU60_30920 (MurG) [AMM46299.1]
GT30 (1): AU60_39370 [AMM47881.1]
GT35 (2): AU60_23490 [AHT97561.1]; AU60_38965 [AMM47803.1]
GT51 (4): AU60_01420 (MrcB) [AHT96006.1]; AU60_38575 (MtgA) [AMM47730.1]; AU60_37150 [AMM47462.1]; AU60_38880 (MrcA) [AMM47786.1]
GT56 (1): AU60_26305 [AHT97792.1]
GT73 (1): AU60_24920 [AHT97681.1]
GT83 (1): AU60_36565 (ArnT) [AMM47347.1]
GT119 (2): AU60_30915 [AMM46298.1]; AU60_04225 [AHT96219.1]
GT120 (1): AU60_26310 [AHT97793.1]
GT121 (1): AU60_24910 [AHT97679.1]
GTnc (2): AU60_36060 [AMM47250.1]; AU60_27835 [AHT97913.1]
CE8 (1): AU60_32370 [AMM46570.1]
CE9 (1): AU60_04520 (NagA) [AHT96234.1]
CE11 (1): AU60_00975 (LpxC) [AHT95976.1]
CBM34+GH13 (1): AU60_31475 [AMM46403.1]
CBM48 (1): AU60_23645 (fragment) [AHT98772.1]
CBM48+GH13 (4): AU60_34450 [AMM46953.1]; AU60_38975 [AMM47805.1]; AU60_34460 [AMM46955.1]; AU60_38980 [AMM47806.1]
CBM50 (4): AU60_07910 [AHT96462.1]; AU60_18545 [AHT97164.1]; AU60_38000 [AMM48252.1]; AU60_37705 (NlpD) [AMM47564.1]

Name of this entry: Salmonella enterica subsp. enterica serovar Enteritidis str. SA20100349.